EMBL GEMs Prevotella corporis DSM 18810 JCM 8529: Threonine and Lysine Metabolism
Organism: Prevotella corporis DSM 18810 JCM 8529
8 reactions and 7 genes.
The model file names no subsystems; reactions are grouped by the subsystem or pathway that their identifiers have in BiGG, VMH, KEGG or MetaCyc, so a group may be only a fragment of its pathway.

reaction | equation | compartment | EC | gene rule | PMID
ASPK: Aspartate kinase | L-Aspartate + ATP ⇌ 4-Phospho-L-aspartate + ADP | cytosol | 2.7.2.4 | H515_RS0106865 | -
ASAD: Aspartate-semialdehyde dehydrogenase | L-Aspartate 4-semialdehyde + NADP+ + Phosphate ⇌ 4-Phospho-L-aspartate + H+ + NADPH | cytosol | 1.2.1.11 | H515_RS0100235 | -
ATHRDHr: L-allo-threonine dehydrogenase | L-Allo-threonine + NADP+ ⇌ L-2-Amino-3-oxobutanoate + H+ + NADPH | cytosol | 1.1.1.381 | H515_RS0111550 | -
DAPE: Diaminopimelate epimerase | LL-2,6-Diaminoheptanedioate ⇌ Meso-2,6-Diaminoheptanedioate | cytosol | 5.1.1.7 | - | -
DAPDC: Diaminopimelate decarboxylase | Meso-2,6-Diaminoheptanedioate + H+ → CO2 + L-Lysine | cytosol | 4.1.1.20 | H515_RS0103885 | -
HSDy: Homoserine dehydrogenase (NADPH) | L-Homoserine + NADP+ ⇌ L-Aspartate 4-semialdehyde + H+ + NADPH | cytosol | 1.1.1.3 | H515_RS0105025 | -
DHDPS: Dihydrodipicolinate synthase | L-Aspartate 4-semialdehyde + Pyruvate → 2,3-Dihydrodipicolinate + H+ + 2 H2O | cytosol | - | dapA | -
DHDPRy: Dihydrodipicolinate reductase (NADPH) | 2,3-Dihydrodipicolinate + H+ + NADPH → NADP+ + 2,3,4,5-Tetrahydrodipicolinate | cytosol | 1.3.1.26 | dapB | -

Genes: H515_RS0100235, H515_RS0106865, H515_RS0111550, H515_RS0103885, dapB, dapA, H515_RS0105025